Organism: Lichenibacterium ramalinae. Proteins placed by automatic annotation (unreviewed entries).

Sub-pathway: lipid IV(A) from (3R)-3-hydroxytetradecanoyl-[acyl-carrier-protein] and UDP-N-acetyl-alpha-D-glucosamine
Step 1 of 6: acyl-[acyl-carrier-protein]--UDP-N-acetylglucosamine O-acyltransferase (EC 2.3.1.129). Genes: lpxA (D3272_08935, A0A4Q2REW3)
  a (3R)-hydroxyacyl-[ACP] + UDP-N-acetyl-alpha-D-glucosamine = a UDP-3-O-[(3R)-3-hydroxyacyl]-N-acetyl-alpha-D-glucosamine + holo-[ACP] [RHEA:67812]
Step 2 of 6: UDP-3-O-acyl-N-acetylglucosamine deacetylase (EC 3.5.1.108). Genes: lpxC (D3272_19500, A0A4Q2R8N8)
  a UDP-3-O-[(3R)-3-hydroxyacyl]-N-acetyl-alpha-D-glucosamine + H2O = a UDP-3-O-[(3R)-3-hydroxyacyl]-alpha-D-glucosamine + acetate [RHEA:67816]
Step 6 of 6: tetraacyldisaccharide 4'-kinase (EC 2.7.1.130). Genes: lpxK (D3272_11010, A0A4Q2RC21)
  a lipid A disaccharide + ATP = a lipid IVA + ADP + H(+) [RHEA:67840]

Pathway: lipid IV(A) biosynthesis (glycolipid biosynthesis) in Lichenibacterium ramalinae.
